A KEGG organism pathway
Organism: Lacipirellula limnantheis (Prokaryotes > Bacteria > Planctomycetota > Lacipirellula)
Derived from the reference map by orthology, which does not show that the pathway is active here.

[Reactions]
- di-trans,poly-cis-Undecaprenyl diphosphate => di-trans,poly-cis-Undecaprenyl phosphate. di-trans,poly-cis-Undecaprenyl diphosphate + H2O <=> di-trans,poly-cis-Undecaprenyl phosphate + Orthophosphate (R05627, EC 3.6.1.27). Catalysed by undecaprenyl-diphosphatase: uppP (I41_33370).
- UDP-N-acetyl-D-glucosamine + di-trans,poly-cis-Undecaprenyl phosphate => N-Acetyl-alpha-D-glucosaminyl-diphospho-ditrans,octacis-undecaprenol. UDP-N-acetyl-D-glucosamine + di-trans,poly-cis-Undecaprenyl phosphate <=> N-Acetyl-alpha-D-glucosaminyl-diphospho-ditrans,octacis-undecaprenol + UMP (R12859, EC 2.7.8.33). Catalysed by UDP-GlcNAc:undecaprenyl-phosphate/decaprenyl-phosphate GlcNAc-1-phosphate transferase: I41_11180.

Name of this pathway: Teichoic acid biosynthesis - Lacipirellula limnantheis
KEGG pathway llh00552
Class: Metabolism > Glycan biosynthesis and metabolism
